Organism: Actinidia chinensis
Source: MapMan bin assignment (PLAZA 5.0)

Genes assigned to this bin (2):
- Actinidia10875
- Actinidia31478

MapMan bin: Protein biosynthesis > mRNA quality control > NMD Nonsense-Mediated Decay > effector protein (UPF1)
Identifier: 17.3.2.3
Parent bin: Protein biosynthesis > mRNA quality control > NMD Nonsense-Mediated Decay
